Pathway: Drug metabolism - other enzymes - Zootoca vivipara (common lizard)
KEGG pathway zvi00983
Organism: Zootoca vivipara (common lizard) (Eukaryotes > Animals > Reptiles > Squamata)
Projected from a reference pathway through KEGG orthologs, so not all of it need apply to this organism.
Class: Metabolism > Xenobiotics biodegradation and metabolism

Reactions:
  Capecitabine (JAN/USP/INN) => 5'-Deoxy-5-fluorocytidine. Capecitabine + H2O <=> 5'-Deoxy-5-fluorocytidine + 1-Pentanol + CO2 (R08220, EC 3.1.1.1). Catalysed by carboxylesterase 1: LOC118087254 (118087254), LOC118093787 (118093787); carboxylesterase 2: 118086955.
  5'-Deoxy-5-fluorocytidine => Doxifluridine (JP19/INN). 5'-Deoxy-5-fluorocytidine + H2O <=> 5'-Deoxy-5-fluorouridine + Ammonia (R08221, EC 3.5.4.5). Catalysed by cytidine deaminase: CDA (118087880).
  Doxifluridine (JP19/INN) => Fluorouracil (JP19/USP/INN). 5'-Deoxy-5-fluorouridine + Orthophosphate <=> 5-FU + 5-Deoxyribose-1-phosphate (R08222, EC 2.4.2.4). Catalysed by thymidine phosphorylase: 118077437, TYMP (118091545).
  Fluorouracil (JP19/USP/INN) => 5,6-Dihydro-5-fluorouracil. 5-FU + NADPH + H+ <=> 5,6-Dihydro-5-fluorouracil + NADP+ (R08226, EC 1.3.1.2). Catalysed by dihydropyrimidine dehydrogenase (NADP+): DPYD (118089265).
  5,6-Dihydro-5-fluorouracil => alpha-Fluoro-beta-ureidopropionic acid. 5,6-Dihydro-5-fluorouracil + H2O <=> alpha-Fluoro-beta-ureidopropionic acid (R08227, EC 3.5.2.2). Catalysed by dihydropyrimidinase: DPYS (118089790).
  alpha-Fluoro-beta-ureidopropionic acid => alpha-Fluoro-beta-alanine. alpha-Fluoro-beta-ureidopropionic acid + H2O <=> alpha-Fluoro-beta-alanine + CO2 + Ammonia (R08228, EC 3.5.1.6). Catalysed by beta-ureidopropionase: UPB1 (118076090).
  Fluorouracil (JP19/USP/INN) <=> 5-Fluorouridine. 5-FU + alpha-D-Ribose 1-phosphate <=> 5-Fluorouridine + Orthophosphate (R08229, EC 2.4.2.3). Catalysed by uridine phosphorylase: UPP2 (118093097), UPP1 (118082831), 118096746.
  5-Fluorouridine => 5-Fluorouridine monophosphate. 5-Fluorouridine + ATP <=> 5-Fluorouridine monophosphate + ADP (R08232, EC 2.7.1.48). Catalysed by uridine kinase: UCK2 (118078514), LOC118082928 (118082928), UCKL1 (118088585), UCK1 (118083791).
  5-Fluorouridine monophosphate => 5-Fluorouridine diphosphate. ATP + 5-Fluorouridine monophosphate <=> ADP + 5-Fluorouridine diphosphate (R11891, EC 2.7.4.14). Catalysed by UMP-CMP kinase: CMPK1 (118088654).
  5-Fluorouridine diphosphate => 5-Fluorodeoxyuridine diphosphate. 5-Fluorodeoxyuridine diphosphate + Thioredoxin disulfide + H2O <=> 5-Fluorouridine diphosphate + Thioredoxin (R11893, EC 1.17.4.1). Catalysed by ribonucleoside-diphosphate reductase subunit M1: RRM1 (118085579); ribonucleoside-diphosphate reductase subunit M2: 118078621, RRM2 (118082392), RRM2B (118090210).
  5-Fluorodeoxyuridine diphosphate => 5-Fluorodeoxyuridine triphosphate. ATP + 5-Fluorodeoxyuridine diphosphate <=> ADP + 5-Fluorodeoxyuridine triphosphate (R11895, EC 2.7.4.6). Catalysed by nucleoside-diphosphate kinase: 118079269, NME1 (118079773), 118079775, NME4 (118092964), NME7 (118084689), NME6 (118091325), NME3 (118092589).
  5-Fluorodeoxyuridine triphosphate => 5-Fluorodeoxyuridine monophosphate. 5-Fluorodeoxyuridine triphosphate + H2O <=> 5-Fluorodeoxyuridine monophosphate + Diphosphate (R11896, EC 3.6.1.23). Catalysed by dUTP diphosphatase: DUT (118093151).
  5-Fluorodeoxyuridine monophosphate => 5-Fluorodeoxyuridine diphosphate. ATP + 5-Fluorodeoxyuridine monophosphate <=> ADP + 5-Fluorodeoxyuridine diphosphate (R11892, EC 2.7.4.14). Catalysed by UMP-CMP kinase: CMPK1.
  5-Fluorouridine diphosphate => 5-Fluorouridine triphosphate. ATP + 5-Fluorouridine diphosphate <=> ADP + 5-Fluorouridine triphosphate (R11894, EC 2.7.4.6). Catalysed by nucleoside-diphosphate kinase: 118079269, NME1, 118079775, NME4, NME7, NME6, NME3.
  Fluorouracil (JP19/USP/INN) <=> Floxuridine (USP/INN). 5-FU + 2-Deoxy-D-ribose 1-phosphate <=> 5-Fluorodeoxyuridine + Orthophosphate (R08230, EC 2.4.2.4). Catalysed by thymidine phosphorylase: 118077437, TYMP.
  Floxuridine (USP/INN) => 5-Fluorodeoxyuridine monophosphate. 5-Fluorodeoxyuridine + ATP <=> 5-Fluorodeoxyuridine monophosphate + ADP (R08233, EC 2.7.1.21). Catalysed by thymidine kinase: TK1 (118079729), TK2 (118087092).
  Fluorouracil (JP19/USP/INN) => 5-Fluorouridine monophosphate. 5-FU + 5-Phospho-alpha-D-ribose 1-diphosphate <=> 5-Fluorouridine monophosphate + Diphosphate (R08231, EC 2.4.2.10). Catalysed by uridine monophosphate synthetase: UMPS (118091854).
  Mercaptopurine (INN) => 6-Thiourate. 6-Mercaptopurine + 2 H2O + 2 Oxygen <=> 6-Thiourate + 2 Hydrogen peroxide (R08235, EC 1.17.3.2). Catalysed by xanthine dehydrogenase/oxidase: XDH (118083239).
  Mercaptopurine (INN) => 6-Methylmercaptopurine. 6-Mercaptopurine + S-Adenosyl-L-methionine <=> 6-Methylmercaptopurine + S-Adenosyl-L-homocysteine (R08236, EC 2.1.1.67). Catalysed by thiopurine S-methyltransferase: TPMT (118090522).
  6-Methylmercaptopurine => 6-Methylthiopurine 5'-monophosphate ribonucleotide. 6-Methylmercaptopurine + 5-Phospho-alpha-D-ribose 1-diphosphate <=> 6-Methylthiopurine 5'-monophosphate ribonucleotide + Diphosphate (R08238, EC 2.4.2.8). Catalysed by hypoxanthine phosphoribosyltransferase: 118079483.
  Mercaptopurine (INN) => 6-Thioinosine-5'-monophosphate. 6-Mercaptopurine + 5-Phospho-alpha-D-ribose 1-diphosphate <=> 6-Thioinosine-5'-monophosphate + Diphosphate (R08237, EC 2.4.2.8). Catalysed by hypoxanthine phosphoribosyltransferase: 118079483.
  6-Thioinosine-5'-monophosphate => 6-Methylthiopurine 5'-monophosphate ribonucleotide. 6-Thioinosine-5'-monophosphate + S-Adenosyl-L-methionine <=> 6-Methylthiopurine 5'-monophosphate ribonucleotide + S-Adenosyl-L-homocysteine (R08239, EC 2.1.1.67). Catalysed by thiopurine S-methyltransferase: TPMT.
  6-Thioinosine-5'-monophosphate => 6-Thioxanthine 5'-monophosphate. 6-Thioinosine-5'-monophosphate + NAD+ + H2O <=> 6-Thioxanthine 5'-monophosphate + NADH + H+ (R08240, EC 1.1.1.205). Catalysed by IMP dehydrogenase: IMPDH2 (118080872), IMPDH1 (118090878).
  6-Thioxanthine 5'-monophosphate => 6-Thioguanosine monophosphate. 6-Thioxanthine 5'-monophosphate + ATP + L-Glutamine + H2O <=> 6-Thioguanosine monophosphate + AMP + Diphosphate + L-Glutamate (R08244, EC 6.3.5.2). Catalysed by GMP synthase (glutamine-hydrolysing): GMPS (118093737).
  6-Thioguanosine monophosphate => 6-Methylthioguanosine monophosphate. 6-Thioguanosine monophosphate + S-Adenosyl-L-methionine <=> 6-Methylthioguanosine monophosphate + S-Adenosyl-L-homocysteine (R08246, EC 2.1.1.67). Catalysed by thiopurine S-methyltransferase: TPMT.
  6-Mercaptopurine ribonucleoside triphosphate => 6-Thioinosine-5'-monophosphate. 6-Mercaptopurine ribonucleoside triphosphate + H2O <=> 6-Thioinosine-5'-monophosphate + Diphosphate (R08243, EC 3.6.1.66). Catalysed by XTP/dITP diphosphohydrolase: ITPA (118089219).
  Tioguanine (INN) => 6-Thioguanosine monophosphate. Thioguanine + 5-Phospho-alpha-D-ribose 1-diphosphate <=> 6-Thioguanosine monophosphate + Diphosphate (R08245, EC 2.4.2.8). Catalysed by hypoxanthine phosphoribosyltransferase: 118079483.
  Isoniazid (JP19/USP/INN) => N-Acetylisoniazid. Acetyl-CoA + Isoniazid <=> CoA + N-Acetylisoniazid (R08248, EC 2.3.1.5). Catalysed by arylamine N-acetyltransferase: 118086513, 118086514.
  N-Acetylisoniazid => Isonicotinic acid + Acetylhydrazine. N-Acetylisoniazid + H2O <=> Acetylhydrazine + Isonicotinic acid (R08249, EC 3.1.1.1). Catalysed by carboxylesterase 1: LOC118087254, LOC118093787.
  Acetylhydrazine => N,N'-Diacetylhydrazine. Acetyl-CoA + Acetylhydrazine <=> CoA + N,N'-Diacetylhydrazine (R08250, EC 2.3.1.5). Catalysed by arylamine N-acetyltransferase: 118086513, 118086514.
  Hydrazine => Acetylhydrazine. Acetyl-CoA + Hydrazine <=> CoA + Acetylhydrazine (R11902, EC 2.3.1.5). Catalysed by arylamine N-acetyltransferase: 118086513, 118086514.
  Hepatotoxins => R-S-Glutathione. Hepatotoxins + Glutathione <=> R-S-Glutathione (R11905, EC 2.5.1.18). Catalysed by glutathione S-transferase: 118076409, 118076433, 118076529, GSTO1 (118093610), 118082368, 118082369, 118082370, 118082443, 118082444, 118082445, 118082447, 118082859, 118088605, 118088607, 118088744, MGST3 (118089303), MGST1 (118090929); glutathione S-transferase P: GSTP1 (118089497).
  Isoniazid (JP19/USP/INN) => Hydrazine + Isonicotinic acid. Isoniazid + H2O <=> Isonicotinic acid + Hydrazine (R08251, EC 3.1.1.1). Catalysed by carboxylesterase 1: LOC118087254, LOC118093787.
  Irinotecan (INN) => SN-38. Irinotecan + H2O <=> SN-38 + 1,4'-Bipiperidine-1'-carboxylic acid (R08255, EC 3.1.1.1). Catalysed by carboxylesterase 1: LOC118087254, LOC118093787; carboxylesterase 2: 118086955.
  SN-38 => SN38 glucuronide. SN-38 + UDP-glucuronate <=> SN38 glucuronide + UDP (R08259, EC 2.4.1.17). Catalysed by glucuronosyltransferase: 118094611, 118095005, 118096827, 118097390, 118097416.
  SN38 glucuronide => SN-38. SN38 glucuronide + H2O <=> SN-38 + D-Glucuronate (R08260, EC 3.2.1.31). Catalysed by beta-glucuronidase: GUSB (118096702).
  NPC => SN-38. NPC + H2O <=> SN-38 + 4-Amino-1-piperidinecarboxylic acid (R08258, EC 3.1.1.1). Catalysed by carboxylesterase 1: LOC118087254, LOC118093787; carboxylesterase 2: 118086955.
  Isoniazid (JP19/USP/INN) => Isonicotinoyl radical. Isoniazid + Hydrogen peroxide <=> Isonicotinoyl radical + Diimine + 2 H2O (R11906, EC 1.11.2.2). Catalysed by myeloperoxidase: 118097261.

Compounds on the reference map, across all species:
NAD+; NADP+; R-S-Glutathione; 6-Mercaptopurine; 5-Fluorodeoxyuridine monophosphate; 6-Thioinosine-5'-monophosphate; Hydrazine; Fluoroacetate; Azathioprine; Isoniazid; Isonicotinic acid; Acetylhydrazine; N-Acetylisoniazid; Thioguanine; 5-FU; SN-38; SN38 glucuronide; 5-Fluorodeoxyuridine; Capecitabine; Tegafur; 5'-Deoxy-5-fluorouridine; Carmofur; APC; NPC; 6-Thiourate; 6-Methylmercaptopurine; 6-Methylthiopurine 5'-monophosphate ribonucleotide; 6-Mercaptopurine ribonucleoside 5'-diphosphate; 6-Mercaptopurine ribonucleoside triphosphate; 6-Thioxanthine 5'-monophosphate; 6-Thioguanosine monophosphate; 6-Methylthioguanosine monophosphate; 1-Methyl-4-nitroimidazole; N,N'-Diacetylhydrazine; Isonicotinylglycine; Isoniazid pyruvate; Isoniazid alpha-ketoglutaric acid; 5,6-Dihydro-5-fluorouracil; alpha-Fluoro-beta-ureidopropionic acid; alpha-Fluoro-beta-alanine; 5-Fluorouridine; 5-Fluorouridine monophosphate; 5'-Deoxy-5-fluorocytidine; Irinotecan; 5-Fluorouridine diphosphate; 5-Fluorouridine triphosphate; 5-Fluorodeoxyuridine diphosphate; 5-Fluorodeoxyuridine triphosphate; Isonicotinoyl radical; Hepatotoxins; Isonicotinoyl-NAD adduct; Isonicotinoyl-NADP adduct
